Organism: Stenotrophomonas humi. Proteins placed by automatic annotation (unreviewed entries).

Sub-pathway: phosphatidylethanolamine from CDP-diacylglycerol
Step 2 of 2: phosphatidylserine decarboxylase (EC 4.1.1.65). Genes: psd (ABB26_10515, A0A0R0CDS7)
  a 1,2-diacyl-sn-glycero-3-phospho-L-serine + H(+) = a 1,2-diacyl-sn-glycero-3-phosphoethanolamine + CO2 [RHEA:20828]

Pathway: phosphatidylethanolamine biosynthesis (phospholipid metabolism) in Stenotrophomonas humi.
